One subsystem of Path2Models BMID000000142190, a genome-scale metabolic model of Mycosphaerella graminicola (strain CBS 115943 / IPO323): 15 reactions and 12 genes.
The model assigns no subsystems; reactions are grouped by the KEGG pathway of their KEGG reaction, so a group may be only a fragment of its pathway. Arrows are two-way because the pipeline did not curate directions.

1. succinyl-CoA:glycine C-succinyltransferase (decarboxylating), EC 2.3.1.37
   H(+) + glycine + succinyl-CoA(5-) <-> CoA + CO(2) + 5-aminolevulinate  (intracellular)
   Genes: ALS1

2. 5-aminolevulinate hydro-lyase (adding 5-aminolevulinate and cyclizing; porphobilinogen-forming), EC 4.2.1.24
   H(+) + 2 H2O + porphobilinogen(1-) <-> 2 5-aminolevulinate  (intracellular)
   Genes: MYCGRDRAFT_77532

3. Coproporphyrinogen:oxygen oxidoreductase(decarboxylating), EC 1.3.3.3
   2 H(+) + dioxygen + coproporphyrinogen III(4-) <-> 2 CO(2) + 2 H2O + protoporphyrinogen(2-)  (intracellular)
   Genes: MYCGRDRAFT_68823

4. Uroporphyrinogen-III carboxy-lyase, EC 4.1.1.37
   4 H(+) + uroporphyrinogen III(8-) <-> 4 CO(2) + coproporphyrinogen III(4-)  (intracellular)
   Genes: MYCGRDRAFT_100065

5. Uroporphyrinogen I carboxy-lyase, EC 4.1.1.37
   4 H(+) + uroporphyrinogen I <-> 4 CO(2) + coproporphyrinogen I  (intracellular)
   Genes: MYCGRDRAFT_100065

6. coproporphyrinogen-III:S-adenosyl-L-methionine oxidoreductase(decarboxylating), EC 1.3.99.22
   2 CO(2) + 2 5'-deoxyadenosine + protoporphyrinogen(2-) + 2 L-methionine zwitterion <-> 2 S-adenosyl-L-methionine + coproporphyrinogen III(4-)  (intracellular)
   Genes: MYCGRDRAFT_68823

7. S-adenosyl-L-methionine:uroporphyrin-III C-methyltransferase, EC 2.1.1.107
   H(+) + 2 S-adenosyl-L-homocysteine + dihydrosirohydrochlorin <-> 2 S-adenosyl-L-methionine + uroporphyrinogen III(8-)  (intracellular)
   Genes: MYCGRDRAFT_101849

8. protoporphyrinogen-IX:oxygen oxidoreductase, EC 1.3.3.4
   3 hydrogen peroxide + Protoporphyrin <-> protoporphyrinogen(2-) + 3 dioxygen  (intracellular)
   Genes: MYCGRDRAFT_43963

9. protoporphyrinogen IX:menaquinone oxidoreductase, EC 1.3.5.3
   Protoporphyrin + 3 Menaquinol <-> protoporphyrinogen(2-) + 3 Menaquinone  (intracellular)
   Genes: MYCGRDRAFT_43963

10. Cytochrome c apocytochrome-c-lyase, EC 4.4.1.17
   holocytochrome c <-> heme b + Apocytochrome c  (intracellular)
   Genes: MYCGRDRAFT_111377 or MYCGRDRAFT_35508

11. protoheme IX farnesyltransferase, EC 2.5.1.-
   H2O + heme b + Farnesyl diphosphate <-> diphosphate(3-) + ferroheme o  (intracellular)
   Genes: MYCGRDRAFT_65527

12. L-glutamate:tRNA(Glu) ligase (AMP-forming), EC 6.1.1.17, 6.1.1.24
   ATP + L-glutamate + tRNA(Glu) <-> diphosphate(3-) + AMP + L-glutamyl-tRNA(Glu)  (intracellular)
   Genes: MYCGRDRAFT_68164

13. porphobilinogen:(4-[2-carboxyethyl]-3-[carboxymethyl]pyrrol-2-yl)methyltransferase (hydrolysing), EC 2.5.1.61, 4.2.1.24, 4.3.1.8
   H2O + 4 porphobilinogen(1-) <-> 4 NH4(+) + preuroporphyrinogen(8-)  (intracellular)
   Genes: MYCGRDRAFT_68361

14. S-Adenosyl-L-methionine:uroporphyrin-III C-methyltransferase, EC 4.99.1.4
   H(+) + 2 H(+) + siroheme <-> Fe(2+) + sirohydrochlorin  (intracellular)
   Genes: MYCGRDRAFT_76564

15. S-Adenosyl-L-methionine:uroporphyrin-III C-methyltransferase, EC 1.3.1.76, 2.1.1.107
   H(+) + NADH(2-) + sirohydrochlorin <-> NAD(+) + dihydrosirohydrochlorin  (intracellular)
   Genes: MYCGRDRAFT_76564

Genes: ALS1, MYCGRDRAFT_68823, MYCGRDRAFT_111377, MYCGRDRAFT_35508, MYCGRDRAFT_65527, MYCGRDRAFT_43963, MYCGRDRAFT_100065, MYCGRDRAFT_101849, MYCGRDRAFT_68361, MYCGRDRAFT_77532, MYCGRDRAFT_68164, MYCGRDRAFT_76564

Subsystem: Porphyrin and chlorophyll metabolism